One subsystem of EMBL GEMs Bacillus xerothermodurans ATCC 27380, a genome-scale metabolic model of Bacillus xerothermodurans ATCC 27380: 7 reactions and 11 genes.
The model file names no subsystems; reactions are grouped by the subsystem or pathway that their identifiers have in BiGG, VMH, KEGG or MetaCyc, so a group may be only a fragment of its pathway.

1. Murein L,D-endopeptidase (murein3px3p) (periplasm)
   H2O + Two disacharide linked murein units, tripeptide crosslinked tripeptide (A2pm->A2pm) (middle of chain) -> Two linked disacharide tripeptide murein units (uncrosslinked, middle of chain)  (periplasm)
   Genes: WP_089198162.1 or WP_089198175.1 or WP_089199038.1 or WP_089199513.1 or WP_089201628.1

2. Murein lytic transglycosylase (murein3p3p) (periplasm)
   Two linked disacharide tripeptide murein units (uncrosslinked, middle of chain) -> 2 N-Acetyl-D-glucosamine(anhydrous)N-Acetylmuramyl-tripeptide  (periplasm)
   Genes: WP_089198449.1 or WP_089199894.1 or WP_089201157.1

3. N-Acetyl-D-glucosamine(anhydrous)N-Acetylmuramyl-tripeptide amidase (periplasm)
   N-Acetyl-D-glucosamine(anhydrous)N-Acetylmuramyl-tripeptide + H2O -> L-alanine-D-glutamate-meso-2,6-diaminoheptanedioate + N-Acetyl-D-glucosamine(anhydrous)N-Acetylmuramic acid  (periplasm)
   Genes: WP_089199046.1 or WP_089201627.1

4. Tripeptide (LalaDgluMdap) transport via ABC system (periplasm)
   ATP [cytosol] + H2O [cytosol] + L-alanine-D-glutamate-meso-2,6-diaminoheptanedioate [periplasm] -> L-alanine-D-glutamate-meso-2,6-diaminoheptanedioate [cytosol] + ADP [cytosol] + H+ [cytosol] + Phosphate [cytosol]

5. L-alanyl-gamma-D-glutamyl-meso-diaminopimelate hydrolase
   L-alanine-D-glutamate-meso-2,6-diaminoheptanedioate + H2O -> Meso-2,6-Diaminoheptanedioate + L-alanine-D-glutamate  (cytosol)

6. L-alanyl-gamma-glutamate epimerase, EC 5.1.1.20
   L-alanine-D-glutamate <-> L-alanine-L-glutamate  (cytosol)

7. L-alanyl-gamma-L-glutamate peptidase, EC 3.4.13.18
   L-alanine-L-glutamate + H2O -> L-Alanine + L-Glutamate  (cytosol)
   Genes: WP_089199167.1

Genes: WP_089199046.1, WP_089201627.1, WP_089199167.1, WP_089198162.1, WP_089198175.1, WP_089199038.1, WP_089199513.1, WP_089201628.1, WP_089198449.1, WP_089199894.1, WP_089201157.1

Subsystem: Murein Recycling